Methane metabolism - Vibrio chaetopteri
KEGG pathway vck00680
Organism: Vibrio chaetopteri (Prokaryotes > Bacteria > other Gammaproteobacteria > Vibrio)
Derived from the reference map by orthology, which does not show that the pathway is active here.
Class: Metabolism > Energy metabolism

Formaldehyde assimilation, serine pathway (module M00346, partly present)
1. Glycine => L-Serine. 5,10-Methylenetetrahydrofolate + Glycine + H2O <=> Tetrahydrofolate + L-Serine (R00945, EC 2.1.2.1). Catalysed by glycine hydroxymethyltransferase: glyA (PG915_13095), PG915_21565.
2. L-Serine => Hydroxypyruvate. Reaction R00588. No gene is listed for this step.
3. Hydroxypyruvate => D-Glycerate. D-Glycerate + NAD+ <=> Hydroxypyruvate + NADH + H+ (R01388, EC 1.1.1.29). Catalysed by glycerate dehydrogenase: PG915_13995.
4. D-Glycerate => 2-Phospho-D-glycerate. Reaction R08572. No gene is listed for this step.
5. 2-Phospho-D-glycerate <=> Phosphoenolpyruvate. 2-Phospho-D-glycerate <=> Phosphoenolpyruvate + H2O (R00658, EC 4.2.1.11). Catalysed by enolase 1/2/3: eno (PG915_14330).
6. Phosphoenolpyruvate => Oxaloacetate. Orthophosphate + Oxaloacetate <=> H2O + Phosphoenolpyruvate + CO2 (R00345, EC 4.1.1.31). Catalysed by phosphoenolpyruvate carboxylase: ppc (PG915_02250).
7. Oxaloacetate => (S)-Malate. (S)-Malate + NAD+ <=> Oxaloacetate + NADH + H+ (R00342, EC 1.1.1.37). Catalysed by malate dehydrogenase: mdh (PG915_13970).
8. (S)-Malate => L-Malyl-CoA. Reaction R01256. No gene is listed for this step.
9. L-Malyl-CoA => Glyoxylate. Reaction R00473. No gene is listed for this step.
10. Glyoxylate => Glycine. Reaction R00588. No gene is listed for this step.

Formaldehyde assimilation, xylulose monophosphate pathway (module M00344, partly present)
1. Formaldehyde => Glycerone. Reaction R01440. No gene is listed for this step.
2. Glycerone => Glycerone phosphate. Reaction R01011. No gene is listed for this step.
3. Glycerone phosphate <=> D-Fructose 1,6-bisphosphate. D-Fructose 1,6-bisphosphate <=> Glycerone phosphate + D-Glyceraldehyde 3-phosphate (R01068, EC 4.1.2.13). Catalysed by fructose-bisphosphate aldolase, class II: fbaA (PG915_14510).
4. D-Fructose 1,6-bisphosphate => D-Fructose 6-phosphate. D-Fructose 1,6-bisphosphate + H2O <=> D-Fructose 6-phosphate + Orthophosphate (R00762, EC 3.1.3.11). Catalysed by fructose-1,6-bisphosphatase II: glpX (PG915_15720); fructose-1,6-bisphosphatase I: fbp (PG915_15110).

Further reactions
* (2R)-3-Sulfolactate => 3-Sulfopyruvate. (2R)-3-Sulfolactate + NAD+ <=> 3-Sulfopyruvate + NADH + H+ (R07136, EC 1.1.1.37). Catalysed by malate dehydrogenase: mdh.
* D-Fructose 6-phosphate => D-Fructose 1,6-bisphosphate. ATP + D-Fructose 6-phosphate <=> ADP + D-Fructose 1,6-bisphosphate (R00756, EC 2.7.1.11). Catalysed by 6-phosphofructokinase 1: pfkA (PG915_15750).
* L-Serine => 5,10-Methylenetetrahydromethanopterin. L-Serine + 5,6,7,8-Tetrahydromethanopterin <=> 5,10-Methylenetetrahydromethanopterin + Glycine + H2O (R09099, EC 2.1.2.1). Catalysed by glycine hydroxymethyltransferase: glyA, PG915_21565.
* Formate => CO2. Formate + NAD+ <=> H+ + CO2 + NADH (R00519, EC 1.17.1.9). Catalysed by formate dehydrogenase major subunit: fdhF (PG915_04900), PG915_08850; formate dehydrogenase iron-sulfur subunit: fdh3B (PG915_08845); formate dehydrogenase subunit gamma: PG915_08840.
* S-(Hydroxymethyl)glutathione => S-Formylglutathione. S-(Hydroxymethyl)glutathione + NAD+ <=> S-Formylglutathione + NADH + H+ (R06983, EC 1.1.1.284). Catalysed by S-(hydroxymethyl)glutathione dehydrogenase / alcohol dehydrogenase: PG915_04175.
* S-Formylglutathione => Formate. S-Formylglutathione + H2O <=> Formate + Glutathione (R00527, EC 3.1.2.12). Catalysed by S-formylglutathione hydrolase: fghA (PG915_04170).
* Methylamine => N-Methyl-L-glutamate. Methylamine + L-Glutamate <=> Ammonia + N-Methyl-L-glutamate (R01586, EC 2.1.1.21). Catalysed by methylamine---glutamate N-methyltransferase subunit C: PG915_21390.
* Trimethylamine N-oxide => Trimethylamine. Trimethylamine + 2 Ferricytochrome c + H2O <=> Trimethylamine N-oxide + 2 Ferrocytochrome c + 2 H+ (R02560, EC 1.7.2.3). Catalysed by trimethylamine-N-oxide reductase (cytochrome c): torA (PG915_06565).

Other genes on the map
* torC (PG915_06560): (GenBank) pentaheme c-type cytochrome TorC [K03532]
* torD (PG915_06235): (GenBank) molecular chaperone TorD [K03533]

Modules complete in this genome
* Serine biosynthesis, glycerate-3P => serine (M00020)
